Organism: Sphaerisporangium krabiense. Proteins placed by automatic annotation (unreviewed entries).

Sub-pathway: dimethylallyl diphosphate from (2E)-4-hydroxy-3-methylbutenyl diphosphate
Step 1 of 1: 4-hydroxy-3-methylbut-2-enyl diphosphate reductase (EC 1.17.7.4). Genes: ispH (BJ981_003101, A0A7W8Z4P0)
  dimethylallyl diphosphate + 2 oxidized [2Fe-2S]-[ferredoxin] + H2O = (2E)-4-hydroxy-3-methylbut-2-enyl diphosphate + 2 reduced [2Fe-2S]-[ferredoxin] + 2 H(+) [RHEA:24825]
  isopentenyl diphosphate + 2 oxidized [2Fe-2S]-[ferredoxin] + H2O = (2E)-4-hydroxy-3-methylbut-2-enyl diphosphate + 2 reduced [2Fe-2S]-[ferredoxin] + 2 H(+) [RHEA:24488]

Sub-pathway: dimethylallyl diphosphate from isopentenyl diphosphate
Step 1 of 1: isopentenyl-diphosphate Delta-isomerase (EC 5.3.3.2). Genes: idi (BJ981_002111, A0A7W8Z2T0)
  isopentenyl diphosphate = dimethylallyl diphosphate [RHEA:23284]

Pathway: dimethylallyl diphosphate biosynthesis (isoprenoid biosynthesis) in Sphaerisporangium krabiense.
